Organism: Mycoplasma mycoides sub capri GM12, genome GCF_000023685.1 (Mycoplasmota); 2 of 12 orthologous groups of one pathway present.

- ArgE, Acetylornithine deacetylase (COG0624; EC 3.5.1.16): MMCAP2_RS02445 (WP_020862797.1, 449 aa)
  N(2)-acetyl-L-ornithine + H2O = L-ornithine + acetate
- ArgF, Ornithine carbamoyltransferase (COG0078; EC 2.1.3.3): MMCAP2_RS03105 (WP_013729769.1, 365 aa), MMCAP2_RS03885 (WP_020862986.1, 331 aa)
  carbamoyl phosphate + L-ornithine = L-citrulline + phosphate + H(+)
Not found in this genome: ArgA (COG1246), ArgJ (COG1364), ArgB (COG0548), ArgC (COG0002), ArgD (COG0160), ArgD (COG4992), CarA (COG0505), CarB (COG0458), ArgG (COG0137), ArgH (COG0165)

Pathway or system: Arginine biosynthesis.
